Lipoic acid metabolism - Capnocytophaga cynodegmi
KEGG pathway ccyn00785
Organism: Capnocytophaga cynodegmi (Prokaryotes > Bacteria > Bacteroidota > Capnocytophaga)
The steps and any description are KEGG's general ones. This genome's genes are matched to them by orthology.
Class: Metabolism > Metabolism of cofactors and vitamins

## Pyruvate oxidation, pyruvate => acetyl-CoA (module M00307, complete in this genome)
Step 1: Pyruvate + Thiamin diphosphate => 2-(alpha-Hydroxyethyl)thiamine diphosphate. Pyruvate + Thiamin diphosphate <=> 2-(alpha-Hydroxyethyl)thiamine diphosphate + CO2 (R00014, EC 1.2.4.1). Catalysed by pyruvate dehydrogenase E1 component subunit alpha: pdhA (CGC48_10845); pyruvate dehydrogenase E1 component subunit beta: CGC48_02555.
Step 2: 2-(alpha-Hydroxyethyl)thiamine diphosphate + Enzyme N6-(lipoyl)lysine <=> [Dihydrolipoyllysine-residue acetyltransferase] S-acetyldihydrolipoyllysine + Thiamin diphosphate (R03270, EC 1.2.4.1). Catalysed by pyruvate dehydrogenase E1 component subunit alpha: pdhA; pyruvate dehydrogenase E1 component subunit beta: CGC48_02555.
Step 3: [Dihydrolipoyllysine-residue acetyltransferase] S-acetyldihydrolipoyllysine => Acetyl-CoA + Enzyme N6-(dihydrolipoyl)lysine. Acetyl-CoA + Enzyme N6-(dihydrolipoyl)lysine <=> CoA + [Dihydrolipoyllysine-residue acetyltransferase] S-acetyldihydrolipoyllysine (R02569, EC 2.3.1.12). Catalysed by pyruvate dehydrogenase E2 component (dihydrolipoyllysine-residue acetyltransferase): CGC48_10850.
* Alternative to steps 1-3: Pyruvate => Acetyl-CoA. Pyruvate + CoA + NAD+ <=> Acetyl-CoA + CO2 + NADH + H+ (R00209, EC 1.2.1.104). Catalysed by pyruvate dehydrogenase E1 component subunit alpha: pdhA; pyruvate dehydrogenase E1 component subunit beta: CGC48_02555; dihydrolipoyl dehydrogenase: lpdA (CGC48_01310), lpdA (CGC48_00480); pyruvate dehydrogenase E2 component (dihydrolipoyllysine-residue acetyltransferase): CGC48_10850.
Step 4: Enzyme N6-(dihydrolipoyl)lysine <=> Enzyme N6-(lipoyl)lysine. Enzyme N6-(dihydrolipoyl)lysine + NAD+ <=> Enzyme N6-(lipoyl)lysine + NADH + H+ (R07618, EC 1.8.1.4). Catalysed by dihydrolipoyl dehydrogenase: lpdA.

## Lipoic acid biosynthesis, plants and bacteria, octanoyl-ACP => dihydrolipoyl-E2/H (module M00881, complete in this genome)
Step 1: Octanoyl-[acp] => [Lipoyl-carrier protein E2]-N6-octanoyl-L-lysine. Octanoyl-[acp] + Lipoyl-carrier protein E2 <=> [Lipoyl-carrier protein E2]-N6-octanoyl-L-lysine + Acyl-carrier protein (R12427, EC 2.3.1.181). Catalysed by lipoyl(octanoyl) transferase: CGC48_08525.
Step 2: [Lipoyl-carrier protein E2]-N6-octanoyl-L-lysine => Enzyme N6-(dihydrolipoyl)lysine. [Lipoyl-carrier protein E2]-N6-octanoyl-L-lysine + [Fe-S] cluster scaffold protein carrying a [4Fe-4S]2+ cluster + 2 S-Adenosyl-L-methionine + 2 Reduced [2Fe-2S] ferredoxin + 8 H+ <=> Enzyme N6-(dihydrolipoyl)lysine + [Fe-S] cluster scaffold protein + 2 Hydrogen sulfide + 4 Fe2+ + 2 L-Methionine + 2 5'-Deoxyadenosine + 2 Oxidized [2Fe-2S] ferredoxin (R12423, EC 2.8.1.8). Catalysed by lipoyl synthase: lipA (CGC48_10020).
Step 3: From the substrate of step 1: Octanoyl-[acp] => [Glycine cleavage system H]-N6-octanoyl-L-lysine. Octanoyl-[acp] + Glycine cleavage system H <=> [Glycine cleavage system H]-N6-octanoyl-L-lysine + Acyl-carrier protein (R12428, EC 2.3.1.181). Catalysed by lipoyl(octanoyl) transferase: CGC48_08525.
Step 4: [Glycine cleavage system H]-N6-octanoyl-L-lysine => Dihydrolipoylprotein. [Glycine cleavage system H]-N6-octanoyl-L-lysine + [Fe-S] cluster scaffold protein carrying a [4Fe-4S]2+ cluster + 2 S-Adenosyl-L-methionine + 2 Reduced [2Fe-2S] ferredoxin + 8 H+ <=> Dihydrolipoylprotein + [Fe-S] cluster scaffold protein + 2 Hydrogen sulfide + 4 Fe2+ + 2 L-Methionine + 2 5'-Deoxyadenosine + 2 Oxidized [2Fe-2S] ferredoxin (R12424, EC 2.8.1.8). Catalysed by lipoyl synthase: lipA.

## Glycine cleavage system (module M00621, complete in this genome)
Step 1: Glycine + Lipoylprotein <=> [Protein]-S8-aminomethyldihydrolipoyllysine + CO2 (R03425, EC 1.4.4.2). Catalysed by glycine cleavage system P protein (glycine dehydrogenase): gcvP (CGC48_02570).
Step 2: [Protein]-S8-aminomethyldihydrolipoyllysine + Tetrahydrofolate <=> Dihydrolipoylprotein + 5,10-Methylenetetrahydrofolate + Ammonia (R04125, EC 2.1.2.10). Catalysed by glycine cleavage system T protein (aminomethyltransferase): gcvT (CGC48_09075).
Step 3: Dihydrolipoylprotein <=> Lipoylprotein. Dihydrolipoylprotein + NAD+ <=> Lipoylprotein + NADH + H+ (R03815, EC 1.8.1.4). Catalysed by dihydrolipoyl dehydrogenase: lpdA.
Step 4: From the substrate of step 2: Glycine + Tetrahydrofolate => Ammonia + 5,10-Methylenetetrahydrofolate. Glycine + Tetrahydrofolate + NAD+ <=> 5,10-Methylenetetrahydrofolate + Ammonia + CO2 + NADH + H+ (R01221, EC 1.4.1.27). Catalysed by glycine cleavage system P protein (glycine dehydrogenase): gcvP; dihydrolipoyl dehydrogenase: lpdA; glycine cleavage system T protein (aminomethyltransferase): gcvT; glycine cleavage system H protein: gcvH (CGC48_04895).

## Further reactions
* 2-Oxoglutarate + Thiamin diphosphate => 3-Carboxy-1-hydroxypropyl-ThPP. 2-Oxoglutarate + Thiamin diphosphate <=> 3-Carboxy-1-hydroxypropyl-ThPP + CO2 (R00621, EC 1.2.4.2). Catalysed by 2-oxoglutarate dehydrogenase E1 component: CGC48_03310.
* 3-Carboxy-1-hydroxypropyl-ThPP + Enzyme N6-(lipoyl)lysine <=> [Dihydrolipoyllysine-residue succinyltransferase] S-succinyldihydrolipoyllysine + Thiamin diphosphate (R03316, EC 1.2.4.2). Catalysed by 2-oxoglutarate dehydrogenase E1 component: CGC48_03310.
* [Dihydrolipoyllysine-residue succinyltransferase] S-glutaryldihydrolipoyllysine => Enzyme N6-(dihydrolipoyl)lysine + Glutaryl-CoA. Glutaryl-CoA + Enzyme N6-(dihydrolipoyl)lysine <=> CoA + [Dihydrolipoyllysine-residue succinyltransferase] S-glutaryldihydrolipoyllysine (R02571, EC 2.3.1.61). Catalysed by 2-oxoglutarate dehydrogenase E2 component (dihydrolipoamide succinyltransferase): CGC48_03045, CGC48_03325.
* [Dihydrolipoyllysine-residue succinyltransferase] S-succinyldihydrolipoyllysine => Succinyl-CoA + Enzyme N6-(dihydrolipoyl)lysine. Succinyl-CoA + Enzyme N6-(dihydrolipoyl)lysine <=> CoA + [Dihydrolipoyllysine-residue succinyltransferase] S-succinyldihydrolipoyllysine (R02570, EC 2.3.1.61). Catalysed by 2-oxoglutarate dehydrogenase E2 component (dihydrolipoamide succinyltransferase): CGC48_03045, CGC48_03325.

## Compounds on the reference map, across all species
CO2; Ammonia; Pyruvate; Acetyl-CoA; 2-Oxoglutarate; Glycine; Thiamin diphosphate; Succinyl-CoA; Tetrahydrofolate; 3-Methyl-2-oxobutanoic acid; 5,10-Methylenetetrahydrofolate; 4-Methyl-2-oxopentanoate; 2-Oxoadipate; Glutaryl-CoA; 2-Methylpropanoyl-CoA; (S)-3-Methyl-2-oxopentanoic acid; [Protein]-S8-aminomethyldihydrolipoyllysine; Octanoyl-CoA; Lipoylprotein; Dihydrolipoate; 3-Methylbutanoyl-CoA; Dihydrolipoylprotein; 2-(alpha-Hydroxyethyl)thiamine diphosphate; 3-Carboxy-1-hydroxypropyl-ThPP; Octanoyl-[acp]; [Dihydrolipoyllysine-residue succinyltransferase] S-glutaryldihydrolipoyllysine; Octanoic acid; Enzyme N6-(lipoyl)lysine; Enzyme N6-(dihydrolipoyl)lysine; 3-Methyl-1-hydroxybutyl-ThPP; [Dihydrolipoyllysine-residue (2-methylpropanoyl)transferase] S-(3-methylbutanoyl)dihydrolipoyllysine; 2-Methyl-1-hydroxypropyl-ThPP; [Dihydrolipoyllysine-residue (2-methylpropanoyl)transferase] S-(2-methylpropanoyl)dihydrolipoyllysine; 2-Methyl-1-hydroxybutyl-ThPP; [Dihydrolipoyllysine-residue (2-methylpropanoyl)transferase] S-(2-methylbutanoyl)dihydrolipoyllysine; (S)-2-Methylbutanoyl-CoA; Lipoyl-AMP; (R)-Lipoate; [Dihydrolipoyllysine-residue succinyltransferase] S-succinyldihydrolipoyllysine; [Dihydrolipoyllysine-residue acetyltransferase] S-acetyldihydrolipoyllysine; [Glycine cleavage system H]-N6-octanoyl-L-lysine; [Lipoyl-carrier protein E2]-N6-octanoyl-L-lysine; Dihydrolipoyl-AMP; 4-Carboxy-1-hydroxybutyryl-ThPP

## Modules complete in this genome
* Glycine cleavage system (M00621)
* Pyruvate oxidation, pyruvate => acetyl-CoA (M00307)
* Lipoic acid biosynthesis, plants and bacteria, octanoyl-ACP => dihydrolipoyl-E2/H (M00881)

## Related pathways
* Citrate cycle (TCA cycle); Fatty acid biosynthesis; Glycine, serine and threonine metabolism; Valine, leucine and isoleucine degradation; Lysine degradation; Pyruvate metabolism
